Organism: Pararhizobium antarcticum. Proteins placed by automatic annotation (unreviewed entries).

Sub-pathway: AMP from ADP
Step 1 of 1: adenylate kinase (EC 2.7.4.3). Genes: adk (AX760_15720, A0A657LUT0)
  AMP + ATP = 2 ADP [RHEA:12973]

Sub-pathway: AMP from adenine
Step 1 of 1: adenine phosphoribosyltransferase (EC 2.4.2.7). Genes: apt (AX760_02870, A0A657LTT5)
  AMP + diphosphate = 5-phospho-alpha-D-ribose 1-diphosphate + adenine [RHEA:16609]

Pathway: AMP biosynthesis via salvage pathway (purine metabolism) in Pararhizobium antarcticum.
